Proline degradation in Nostoc PCC 7120 FACHB-418

Genome GCF_000009705.1 (Cyanobacteriota); 2 of 2 orthologous groups present.

- AdhE, Succinate-semialdehyde dehydrogenase (COG1012; EC 1.2.1.16): PCC7120DELTA_RS04630 (WP_010994716.1, 996 aa), PCC7120DELTA_RS19505 (WP_010997706.1, 455 aa), PCC7120DELTA_RS20085 (WP_010997816.1, 460 aa), PCC7120DELTA_RS20565 (WP_010997912.1, 498 aa), PCC7120DELTA_RS26700 (WP_010999148.1, 473 aa)
  (1) succinate semialdehyde + NADP(+) + H2O = succinate + NADPH + 2 H(+). (2) succinate semialdehyde + NAD(+) + H2O = succinate + NADH + 2 H(+)
- PutA, Proline dehydrogenase (COG0506; EC 1.5.5.2): PCC7120DELTA_RS04630 (WP_010994716.1, 996 aa)
  L-proline + a quinone = (S)-1-pyrroline-5-carboxylate + a quinol + H(+)
